Amino sugar and nucleotide sugar metabolism - Methanosarcina thermophila TM-1
KEGG pathway mthr00520
Organism: Methanosarcina thermophila TM-1 (Prokaryotes > Archaea > Methanobacteriota > Methanosarcina)
Derived from the reference map by orthology, which does not show that the pathway is active here.
Class: Metabolism > Glycan biosynthesis and metabolism

UDP-GlcNAc biosynthesis, prokaryotes, Fru-6P => UDP-GlcNAc (module M00909, complete in this genome)
(1) D-Fructose 6-phosphate => D-Glucosamine 6-phosphate. L-Glutamine + D-Fructose 6-phosphate <=> L-Glutamate + D-Glucosamine 6-phosphate (R00768, EC 2.6.1.16). Catalysed by glutamine---fructose-6-phosphate transaminase (isomerizing): MSTHT_2544.
(2) D-Glucosamine 6-phosphate <=> alpha-D-Glucosamine 1-phosphate. alpha-D-Glucosamine 1-phosphate <=> D-Glucosamine 6-phosphate (R02060, EC 5.4.2.10). Catalysed by phosphoglucosamine mutase: MSTHT_2543.
(3) alpha-D-Glucosamine 1-phosphate => N-Acetyl-alpha-D-glucosamine 1-phosphate. Acetyl-CoA + alpha-D-Glucosamine 1-phosphate <=> CoA + N-Acetyl-alpha-D-glucosamine 1-phosphate (R05332, EC 2.3.1.157). Catalysed by UDP-N-acetylglucosamine diphosphorylase / glucose-1-phosphate thymidylyltransferase / UDP-N-acetylgalactosamine diphosphorylase / glucosamine-1-phosphate N-acetyltransferase / galactosamine-1-phosphate N-acetyltransferase: MSTHT_2542.
(4) N-Acetyl-alpha-D-glucosamine 1-phosphate => UDP-N-acetyl-alpha-D-glucosamine. UTP + N-Acetyl-alpha-D-glucosamine 1-phosphate <=> Diphosphate + UDP-N-acetyl-alpha-D-glucosamine (R00416, EC 2.7.7.23). Catalysed by UDP-N-acetylglucosamine diphosphorylase / glucose-1-phosphate thymidylyltransferase / UDP-N-acetylgalactosamine diphosphorylase / glucosamine-1-phosphate N-acetyltransferase / galactosamine-1-phosphate N-acetyltransferase: MSTHT_2542.

GDP-Man biosynthesis, Fru-6P => GDP-Man (module M01000, complete in this genome)
(1) D-Fructose 6-phosphate <=> D-Mannose 6-phosphate. D-Mannose 6-phosphate <=> D-Fructose 6-phosphate (R00772, EC 5.3.1.8). Catalysed by mannose-1-phosphate guanylyltransferase / mannose-6-phosphate isomerase: MSTHT_2362.
(2) D-Mannose 6-phosphate <=> D-Mannose 1-phosphate (R01818, EC 5.4.2.8). Catalysed by phosphomannomutase / phosphoglucomutase: MSTHT_2044.
(3) D-Mannose 1-phosphate <=> GDP-mannose. GTP + D-Mannose 1-phosphate <=> Diphosphate + GDP-mannose (R00885, EC 2.7.7.13). Catalysed by mannose-1-phosphate guanylyltransferase: MSTHT_2511; mannose-1-phosphate guanylyltransferase / mannose-6-phosphate isomerase: MSTHT_2362.

UDP-GalNAc biosynthesis, Fru-6P => UDP-GalNAc (module M01002, partly present)
(1) D-Fructose 6-phosphate => D-Glucosamine 6-phosphate. Reaction R00768 (MSTHT_2544), as in step 1 of module M00909.
(2) D-Glucosamine 6-phosphate <=> D-Galactosamine 6-phosphate. Reaction R12220. No gene is listed for this step.
(3) D-Galactosamine 6-phosphate <=> alpha-D-Galactosamine 1-phosphate. Reaction R12221. No gene is listed for this step.
(4) alpha-D-Galactosamine 1-phosphate => N-Acetyl-alpha-D-galactosamine 1-phosphate. Acetyl-CoA + alpha-D-Galactosamine 1-phosphate <=> CoA + N-Acetyl-alpha-D-galactosamine 1-phosphate (R12242, EC 2.3.1.276). Catalysed by UDP-N-acetylglucosamine diphosphorylase / glucose-1-phosphate thymidylyltransferase / UDP-N-acetylgalactosamine diphosphorylase / glucosamine-1-phosphate N-acetyltransferase / galactosamine-1-phosphate N-acetyltransferase: MSTHT_2542.
(5) N-Acetyl-alpha-D-galactosamine 1-phosphate <=> UDP-N-acetyl-D-galactosamine. UTP + N-Acetyl-alpha-D-galactosamine 1-phosphate <=> Diphosphate + UDP-N-acetyl-D-galactosamine (R10183, EC 2.7.7.83). Catalysed by UDP-N-acetylglucosamine diphosphorylase / glucose-1-phosphate thymidylyltransferase / UDP-N-acetylgalactosamine diphosphorylase / glucosamine-1-phosphate N-acetyltransferase / galactosamine-1-phosphate N-acetyltransferase: MSTHT_2542.

UDP-Glc biosynthesis, Glc => UDP-Glc (module M00549, partly present)
(1) alpha-D-Glucose => alpha-D-Glucose 6-phosphate. Reaction R01786 or R02189. No gene is listed for this step.
(2) alpha-D-Glucose 6-phosphate <=> D-Glucose 1-phosphate. D-Glucose 1-phosphate <=> alpha-D-Glucose 6-phosphate (R00959, EC 5.4.2.2). Catalysed by phosphomannomutase / phosphoglucomutase: MSTHT_2044.
(3) D-Glucose 1-phosphate <=> UDP-glucose. UTP + D-Glucose 1-phosphate <=> Diphosphate + UDP-glucose (R00289, EC 2.7.7.9). Catalysed by UTP--glucose-1-phosphate uridylyltransferase: MSTHT_1699.

Further reactions
UDP-glucose => UDP-glucuronate. UDP-glucose + H2O + 2 NAD+ <=> UDP-glucuronate + 2 NADH + 2 H+ (R00286, EC 1.1.1.22). Catalysed by UDPglucose 6-dehydrogenase: MSTHT_1700.
alpha-D-Galactose 1-phosphate <=> UDP-alpha-D-galactose. UDP-glucose + alpha-D-Galactose 1-phosphate <=> D-Glucose 1-phosphate + UDP-alpha-D-galactose (R00955, EC 2.7.7.12). Catalysed by UDPglucose--hexose-1-phosphate uridylyltransferase: MSTHT_2430.
UDP-glucose <=> UDP-alpha-D-galactose (R00291, EC 5.1.3.2). Catalysed by UDP-glucose 4-epimerase: MSTHT_1676, MSTHT_1698.
alpha-D-Glucose 6-phosphate <=> beta-D-Fructose 6-phosphate (R02740, EC 5.3.1.9). Catalysed by glucose-6-phosphate isomerase, archaeal: MSTHT_1169, MSTHT_1281.
alpha-D-Glucose 6-phosphate <=> D-Fructose 6-phosphate (R13199, EC 5.3.1.9). Catalysed by glucose-6-phosphate isomerase, archaeal: MSTHT_1169, MSTHT_1281.
D-Glucose 1-phosphate => dTDP-glucose. dTTP + D-Glucose 1-phosphate <=> Diphosphate + dTDP-glucose (R02328, EC 2.7.7.24). Catalysed by UDP-N-acetylglucosamine diphosphorylase / glucose-1-phosphate thymidylyltransferase / UDP-N-acetylgalactosamine diphosphorylase / glucosamine-1-phosphate N-acetyltransferase / galactosamine-1-phosphate N-acetyltransferase: MSTHT_2542.
D-Fructose => D-Fructose 6-phosphate. ATP + D-Fructose <=> ADP + D-Fructose 6-phosphate (R00760, EC 2.7.1.4). Catalysed by fructokinase: MSTHT_0455.

Other genes on the map
MSTHT_1685: UDP-glucose dehydrogenase [K02472; EC 1.1.1.336]

Modules complete in this genome
UDP-GlcNAc biosynthesis, prokaryotes, Fru-6P => UDP-GlcNAc (M00909)
GDP-Man biosynthesis, Fru-6P => GDP-Man (M01000)
